DTTP biosynthesis in Sulfitobacter delicatus

Class: Pyrimidine metabolism. Proteins placed by automatic annotation (unreviewed entries).

Member: thymidylate synthase (EC 2.1.1.45). Genes: thyA (SAMN04489759_102356, A0A1G7LQ98)
  dUMP + (6R)-5,10-methylene-5,6,7,8-tetrahydrofolate = 7,8-dihydrofolate + dTMP [RHEA:12104]
